Lysine degradation - Methanobacterium sp. BAmetb5
KEGG pathway meto00310
Organism: Methanobacterium sp. BAmetb5 (Prokaryotes > Archaea > Methanobacteriota > Methanobacterium)
Genes are placed on KEGG's reference pathway by orthology. The organism may not use every step.
Class: Metabolism > Amino acid metabolism

[Reactions]
  Acetoacetyl-CoA => Acetyl-CoA. 2 Acetyl-CoA <=> CoA + Acetoacetyl-CoA (R00238, EC 2.3.1.9). Catalysed by acetyl-CoA C-acetyltransferase: CIT02_03055.
  Enzyme N6-(dihydrolipoyl)lysine => Enzyme N6-(lipoyl)lysine. Enzyme N6-(dihydrolipoyl)lysine + NAD+ <=> Enzyme N6-(lipoyl)lysine + NADH + H+ (R07618, EC 1.8.1.4). Catalysed by dihydrolipoyl dehydrogenase: CIT02_05525.

[Compounds on the reference map, across all species]
Acetyl-CoA; 2-Oxoglutarate; Glycine; Succinate; L-Lysine; Thiamin diphosphate; Butanoyl-CoA; Acetoacetate; 2-Oxoadipate; Acetoacetyl-CoA; L-Pipecolate; 5-Aminopentanoate; N6-(L-1,3-Dicarboxypropyl)-L-lysine; (S)-2,3,4,5-Tetrahydropyridine-2-carboxylate; Carnitine; Glutarate; Glutaryl-CoA; D-Lysine; Crotonoyl-CoA; L-2-Aminoadipate; 5-Aminopentanamide; (R)-2-Hydroxyglutarate; (3S)-3,6-Diaminohexanoate; (S)-3-Hydroxybutanoyl-CoA; 4-Trimethylammoniobutanal; 4-Trimethylammoniobutanoate; (3S,5S)-3,5-Diaminohexanoate; Procollagen 5-hydroxy-L-lysine; (3S)-3-Hydroxy-N6,N6,N6-trimethyl-L-lysine; Cadaverine; Protein lysine; N6-Acetyl-L-lysine; 5-Acetamidopentanoate; (S)-2-Hydroxyglutarate; 6-Amino-2-oxohexanoate; 5-Oxopentanoate; 5-Phosphooxy-L-lysine; (S)-5-Amino-3-oxohexanoic acid; N6,N6,N6-Trimethyl-L-lysine; D-Lysopine; L-2-Aminoadipate 6-semialdehyde; Delta1-Piperideine-2-carboxylate; 5-(D-Galactosyloxy)-L-lysine-procollagen; (2R,5S)-2,5-Diaminohexanoate; L-3-Aminobutyryl-CoA; Protein N6-methyl-L-lysine; Protein N6,N6-dimethyl-L-lysine; Protein N6,N6,N6-trimethyl-L-lysine; 6-Acetamido-2-oxohexanoate; 2-Amino-5-oxohexanoate; [Dihydrolipoyllysine-residue succinyltransferase] S-glutaryldihydrolipoyllysine; 5-Aminopentanal; Enzyme N6-(lipoyl)lysine; Enzyme N6-(dihydrolipoyl)lysine; L-Hydroxylysine; 4-Carboxy-1-hydroxybutyryl-ThPP

[Related pathways]
  Citrate cycle (TCA cycle); Lysine biosynthesis; Biotin metabolism
